Organism: Hymenobacter psychrophilus. Proteins placed by automatic annotation (unreviewed entries).

Member: apolipoprotein N-acyltransferase (EC 2.3.1.269). Genes: lnt (SAMN04488069_10837, A0A1H3JE48)
  N-terminal S-1,2-diacyl-sn-glyceryl-L-cysteinyl-[lipoprotein] + a glycerophospholipid = N-acyl-S-1,2-diacyl-sn-glyceryl-L-cysteinyl-[lipoprotein] + a 2-acyl-sn-glycero-3-phospholipid + H(+) [RHEA:48228]

Pathway: lipoprotein biosynthesis (N-acyl transfer) (protein modification) in Hymenobacter psychrophilus.
